IMP biosynthesis via salvage pathway in Cephaloticoccus primus

Class: Purine metabolism. Proteins placed by automatic annotation (unreviewed entries).

Sub-pathway: IMP from hypoxanthine
Step 1 of 1: hypoxanthine phosphoribosyltransferase (EC 2.4.2.8). Genes: AXK11_04455 (A0A139SPG4)
  IMP + diphosphate = hypoxanthine + 5-phospho-alpha-D-ribose 1-diphosphate [RHEA:17973]
  GMP + diphosphate = guanine + 5-phospho-alpha-D-ribose 1-diphosphate [RHEA:25424]
